Fatty acids biosynthesis in Lactococcus lactis sub lactis Il1403

Genome GCF_000006865.1 (Bacilli); 12 of 15 orthologous groups present.

- AccA, Acetyl-CoA carboxylase alpha subunit (COG0825; EC 6.4.1.2): L_RS04140 (WP_010905557.1, 260 aa)
  hydrogencarbonate + acetyl-CoA + ATP = malonyl-CoA + ADP + phosphate + H(+)
- AccB, Biotin carboxyl carrier protein (COG0511): L_RS04120 (WP_010905555.1, 155 aa)
- AccC, Biotin carboxylase (COG0439; EC 6.3.4.14): L_RS04130 (WP_003132515.1, 455 aa)
  N(6)-biotinyl-L-lysyl-[protein] + hydrogencarbonate + ATP = N(6)-carboxybiotinyl-L-lysyl-[protein] + ADP + phosphate + H(+)
- AccD, Acetyl-CoA carboxylase beta subunit (COG0777; EC 6.4.1.2): L_RS04135 (WP_010905556.1, 288 aa)
  hydrogencarbonate + acetyl-CoA + ATP = malonyl-CoA + ADP + phosphate + H(+)
- FabD, Malonyl CoA-acyl carrier protein transacylase (COG0331; EC 2.3.1.39): L_RS04105 (WP_003132502.1, 308 aa)
  holo-[ACP] + malonyl-CoA = malonyl-[ACP] + CoA
- FabH, 3-oxoacyl-[acyl-carrier-protein] synthase III (COG0332; EC 2.3.1.41;EC 2.3.1.180): L_RS04095 (WP_003132499.1, 325 aa)
  a fatty acyl-[ACP] + malonyl-[ACP] + H(+) = a 3-oxoacyl-[ACP] + holo-[ACP] + CO2; malonyl-[ACP] + acetyl-CoA + H(+) = 3-oxobutanoyl-[ACP] + CO2 + CoA
- FabG, 3-oxoacyl-[acyl-carrier-protein] reductase (COG1028; EC 1.1.1.100): L_RS00800 (WP_010905150.1, 261 aa), L_RS04110 (WP_003132504.1, 243 aa), L_RS04210 (WP_003132542.1, 243 aa), L_RS04715 (WP_010905614.1, 253 aa), L_RS09310 (WP_010906137.1, 248 aa)
  a (3R)-hydroxyacyl-[ACP] + NADP(+) = a 3-oxoacyl-[ACP] + NADPH + H(+)
- FabA, 3-hydroxymyristoyl/3-hydroxydecanoyl-[acyl carrier protein] dehydratase (COG0764; EC 4.2.1.59): L_RS03050 (WP_003130498.1, 151 aa), L_RS04125 (WP_003132511.1, 144 aa)
  a (3R)-hydroxyacyl-[ACP] = a (2E)-enoyl-[ACP] + H2O
- FabI, Enoyl-[acyl-carrier-protein] reductase (COG0623; EC 1.3.1.9): L_RS03055 (WP_010905443.1, 250 aa)
  a 2,3-saturated acyl-[ACP] + NAD(+) = a (2E)-enoyl-[ACP] + NADH + H(+)
- FabB, 3-oxoacyl-[acyl-carrier-protein] synthase (COG0304; EC 2.3.1.41): L_RS04115 (WP_010905554.1, 409 aa)
  a fatty acyl-[ACP] + malonyl-[ACP] + H(+) = a 3-oxoacyl-[ACP] + holo-[ACP] + CO2
- PaaJ, Acetyl-CoA acetyltransferase (COG0183; EC 2.3.1.9): L_RS08205 (WP_010906036.1, 379 aa), L_RS09295 (WP_010906135.1, 382 aa)
  2 acetyl-CoA = acetoacetyl-CoA + CoA
- AcpP, Acyl carrier protein (COG0236): L_RS04100 (WP_003132501.1, 73 aa), L_RS06600 (WP_003130226.1, 79 aa)
Not found in this genome: FadB (COG1250), CaiD (COG1024), CaiA (COG1960)
